superpathway of pyrimidine deoxyribonucleoside salvage

Organism: Physcomitrella patens
Source: MossCyc enzyme list, placed on PMN pathways by enzyme name (computationally predicted pathway/genome database)

Steps:
[pyrimidine deoxyribonucleosides salvage]
1. H+ + H2O + 2'-deoxycytidine => 2'-deoxyuridine + ammonium (EC 3.5.4.5; CYTIDEAM-RXN)
   enzyme: deoxycytidine deaminase, encoded by Pp3c11_5250, Pp3c1_4510, Pp3c7_23670
2. 2'-deoxyuridine + ATP => H+ + dUMP + ADP (EC 2.7.1.145, 2.7.1.21; DURIDKI-RXN)
   no enzyme is linked to this step in the database
3. a 5,10-methylenetetrahydrofolate + dUMP => dTMP + a 7,8-dihydrofolate (EC 2.1.1.45; THYMIDYLATESYN-RXN)
   enzyme: thymidylate synthase, encoded by Pp3c14_22050
4. thymidine + ATP => H+ + dTMP + ADP (EC 2.7.1.145, 2.7.1.21; THYKI-RXN)
   enzyme: thymidine kinase, encoded by Pp3c20_20920, Pp3c10_6753, Pp3c10_21120
5. 2'-deoxycytidine + a nucleoside triphosphate => dCMP + a nucleoside diphosphate + H+ (EC 2.7.1.74; DEOXYCYTIDINE-KINASE-RXN)
   enzyme: 2'-deoxycytidine kinase, encoded by Pp3c4_20480, Pp3c15_5240, Pp3c12_15090
   follows step 1
[pyrimidine deoxyribonucleotide phosphorylation]
6. ATP + dCMP => ADP + dCDP (EC 2.7.4.25, 2.7.4.14, 2.7.4.13; RXN-7913)
   enzyme: dCMP kinase, encoded by Pp3c21_16350, Pp3c11_9650, Pp3c1_4090, Pp3c9_4500
7. ATP + dCDP => ADP + dCTP (EC 2.7.4.6; DCDPKIN-RXN)
   no enzyme is linked to this step in the database
8. ATP + dTMP => ADP + dTDP (EC 2.7.4.12, 2.7.4.13, 2.7.4.9; DTMPKI-RXN)
   enzyme: dTMP kinase, encoded by Pp3c14_26780, Pp3c17_14660, Pp3c13_20320
9. ATP + dTDP => ADP + dTTP (EC 2.7.4.6; DTDPKIN-RXN)
   no enzyme is linked to this step in the database

Genes (17): Pp3c11_5250, Pp3c1_4510, Pp3c7_23670, Pp3c14_22050, Pp3c20_20920, Pp3c10_6753, Pp3c10_21120, Pp3c4_20480, Pp3c15_5240, Pp3c12_15090, Pp3c21_16350, Pp3c11_9650, Pp3c1_4090, Pp3c9_4500, Pp3c14_26780, Pp3c17_14660, Pp3c13_20320

Identifier: PWY-7200
Pathway class: Pyrimidine Nucleotide Salvage
Sub-pathways: pyrimidine deoxyribonucleosides salvage; pyrimidine deoxyribonucleotide phosphorylation
Evidence in the reference record: computational

Summary (from the reference record of this pathway):
General Background Deoxyribonucleotides are synthesised de novo at the diphosphate level through reduction of the 2’-hydroxyl group of the corresponding ribonucleotides (see pyrimidine deoxyribonucleotides de novo biosynthesis I). This reduction is mediated by the key enzyme ribonucleoside-diphosphate reductase. The de novo synthesis of ribonucleotides is very expensive, and organisms have adapted to salvage potential precursors from their environment. Since nucleotides can not be imported into the cell due to the negative charge of the phosphate groups, salvage is limited to free bases and nucleosides. Salvage is very important for many types of organisms and cells. It has been shown that in quiescent or terminally differentiated mammalian cells, resting in the G0 phase, ribonucleotide reductase is not produced due to a block during transcription and the cells rely on salvage for deoxyribonucleotides for DNA repair [PMID 3044582, 1696835]. Similarly, the salvage pathway is the sole provider of deoxyribonucleotides to be used in DNA repair or mitochondrial DNA replication in G1 cells. Studies with the plant Arabidopsis thaliana showed that uracil salvage is necessary for early development [PMID 19563437] and that uridine salvage plays a crucial role in photoassimilate allocation and partioning [PMID 21828290]. The deoxyribonucleosides enter through the cell membrane by facilitated diffusion via a low affinity, high capacity, non-concentrative nucleoside carrier protein with a wide specificity, possessed by almost all animal cells [PMID 3048401]. The next step in the salvage pathway is the phosphorylation of the nucleosides to monophosphates. Once phosphorylation occurs, the nucleotides are trapped intracellularly due to their negative charge. About This Pathway Deoxyribonucleoside kinases salvage deoxyribonucleosides by phosphorylating them at the 5' position. The key enzymes in the salvage of pyrimidine deoxyribonucleosides are thymidine kinase (EC 2.7.1.21), (which also phosphorylates deoxyuridine) and deoxycytidine kinase (EC 2.7.1.74). This salvage pathway is well characterized in bacteria [PMID 402352], mammals [PMID 7494863], and plants [PMID 22897443]. Mammalian cells contain both of these kinases. In humans deoxycytidine kinase is encoded by the DCK gene, while two isozymes, encoded by TK1 and TK2, catalyze thymidine kinase activity [PMID 6281270, 8380161]. Arabidopsis thaliana posseses two thymidine kinase genes (TK1a and TK1b), and a broad substrate range deoxynucleoside kinase encoded by a single DNK gene that can phosphorylate both 2'-deoxyuridine and 2'-deoxycytidine [PMID 22897443]. Most eubacteria also employ this salvage pathway. However, some organisms, including Escherichia coli and Salmonella enterica enterica serovar Typhi, lack the enzyme that phosphorylates deoxycytidine. The yeast Saccharomyces cerevisiae does not have any deoxyribonucleoside kinases, and thus does not possess this pathway. In addition to these two kinases, the pathway also shows how 2'-deoxycytidine can be salvaged for the synthesis of deoxythymidine nucleotides. This is enabled by deamination to 2'-deoxyuridine, followed by phosphorylation by thymidine kinase to form dUMP. The latter can be converted directly to dTMP by the action of thymidylate synthase (EC 2.1.1.45). Once formed, the monophosphates are phosphorylated further to form the triphosphates that are required for DNA synthesis. dTMP is phosphorylated to the diphosphate form by a specific dTMP kinase (EC 2.7.4.9), while dCMP is phosphorylated in eukaryotes by the bifunctional UMP/CMP kinase (EC 2.7.4.14) and in prokaryotes by a dedicated (d)CMP kinase (EC 2.7.4.25). Both diphosphates, dUDP and dCDP, are phosphorylated to the triphosphate forms by the broad-substrate range nucleoside-diphosphate kinase (EC 2.7.4.6).
